4-aminobutanoate degradation in Tolypocladium capitatum

Class: Amino-acid degradation. Proteins placed by automatic annotation (unreviewed entries).

Member: succinate-semialdehyde dehydrogenase (NAD(+)) (EC 1.2.1.24); succinate-semialdehyde dehydrogenase [NAD(P)(+)] (EC 1.2.1.16); succinate-semialdehyde dehydrogenase (NADP(+)) (EC 1.2.1.79). Genes: TCAP_01695 (A0A2K3QLI4)
  succinate semialdehyde + NAD(+) + H2O = succinate + NADH + 2 H(+) [RHEA:13217]
  succinate semialdehyde + NADP(+) + H2O = succinate + NADPH + 2 H(+) [RHEA:13213]
